Selenocysteinyl-tRNA(Sec) biosynthesis in Paracoccus sigandri

Class: Aminoacyl-tRNA biosynthesis. Proteins placed by automatic annotation (unreviewed entries).

Sub-pathway: L-seryl-tRNA(Sec) from L-serine and tRNA(Sec)
Step 1 of 1: serine--tRNA ligase (EC 6.1.1.11). Genes: serS (D3P05_11655, A0A419A6Q7)
  tRNA(Sec) + L-serine + ATP = L-seryl-tRNA(Sec) + AMP + diphosphate + H(+) [RHEA:42580]
  tRNA(Ser) + L-serine + ATP = L-seryl-tRNA(Ser) + AMP + diphosphate + H(+) [RHEA:12292]

Sub-pathway: selenocysteinyl-tRNA(Sec) from L-seryl-tRNA(Sec) (bacterial route)
Step 1 of 1: L-seryl-tRNA(Sec) selenium transferase (EC 2.9.1.1). Genes: selA (D3P05_08035, A0A419A8K2)
  L-seryl-tRNA(Sec) + selenophosphate + H(+) = L-selenocysteinyl-tRNA(Sec) + phosphate [RHEA:22728]
